Organism: Marinobacter nanhaiticus D15-8W. Proteins placed by automatic annotation (unreviewed entries).

Member: acyl phosphate:glycerol-3-phosphate acyltransferase (EC 2.3.1.275). Genes: plsY (J057_04441, N6W392)
  an acyl phosphate + sn-glycerol 3-phosphate = a 1-acyl-sn-glycero-3-phosphate + phosphate [RHEA:34075]
Member: phosphate acyltransferase (EC 2.3.1.274). Genes: plsX (J057_19475, N6W0G7)
  a fatty acyl-[ACP] + phosphate = an acyl phosphate + holo-[ACP] [RHEA:42292]

Pathway: phospholipid metabolism (lipid metabolism) in Marinobacter nanhaiticus D15-8W.
